CTP biosynthesis via de novo pathway in Aureobasidium melanogenum CBS 110374

Class: Pyrimidine metabolism. Proteins placed by automatic annotation (unreviewed entries).

Sub-pathway: CTP from UDP
Step 2 of 2: CTP synthase (glutamine hydrolyzing) (EC 6.3.4.2). Genes: M437DRAFT_38680 (A0A074W157)
  UTP + L-glutamine + ATP + H2O = CTP + L-glutamate + ADP + phosphate + 2 H(+) [RHEA:26426]
